Pathway: Carbapenem biosynthesis - Micromonospora cathayae
KEGG pathway mcay00332
Organism: Micromonospora cathayae (Prokaryotes > Bacteria > Actinomycetota > Micromonospora)
The steps and any description are KEGG's general ones. This genome's genes are matched to them by orthology.
Only part of this genome's gene assignments is listed here.
Class: Metabolism > Biosynthesis of other secondary metabolites

[Reactions]
  L-Glutamate => L-Glutamyl 5-phosphate. ATP + L-Glutamate <=> ADP + L-Glutamyl 5-phosphate (R00239, EC 2.7.2.11). Catalysed by glutamate 5-kinase: proB (PVK37_02875).
